Divinyl ether biosynthesis II (13-LOX)

Organism: Oryza rufipogon
Source: Plant Reactome R-ORU-1119566; GO: ether biosynthetic process (GO:1901503)

Inferred computationally, by protein orthology, from the curated rice pathway; names of forms and residue numbers follow that pathway's proteins.

Parent pathway: Secondary metabolism

Steps:

Step 1. Lipoxygenase
Reaction: LINA + O2 -> 13-HPOD
Location: cytosol
Where:
  LINA = linoleic acid
  13-HPOD = 13(S)-HPODE